LRP10
Organism: Pan troglodytes

Ligands in cell-cell communication lists:
1. APP (Amyloid-beta precursor protein): listed by ConnectomeDB2025; inferred from the human pair; PMID 22734645